RNA degradation - Trichechus manatus latirostris (Florida manatee)
KEGG pathway tmu03018
Organism: Trichechus manatus latirostris (Florida manatee) (Eukaryotes > Animals > Mammals > other Eutheria)
Derived from the reference map by orthology, which does not show that the pathway is active here.
Class: Genetic Information Processing > Folding, sorting and degradation

## Interactions and regulation (reference wiring, genes placed by orthology)
  PAN2 binds PAN3.
  PABPC5 group (PABPC5, PABPC4L, PABPC1L, PABPC1, PABPC4, 101344968 [PABPC], 101345217 [PABPC]) binds BTG1 group (BTG1, TOB1, TOB2, BTG3, BTG4, BTG2).
  PABPC5 group activates PAN3 by binding.
  PABPC5 group activates CNOT8/CNOT7.

## Genes
  PFKM (101342778): ATP-dependent 6-phosphofructokinase, muscle type [K00850; EC 2.7.1.11]
  PFKL (101345312): ATP-dependent 6-phosphofructokinase, liver type [K00850; EC 2.7.1.11]
  PFKP (101352081): ATP-dependent 6-phosphofructokinase, platelet type [K00850; EC 2.7.1.11]
  PNPT1 (101351905): LOW QUALITY PROTEIN: polyribonucleotide nucleotidyltransferase 1, mitochondrial [K00962; EC 2.7.7.8]
  PNLDC1 (101341697): poly(A)-specific ribonuclease PNLDC1 [K01148; EC 3.1.13.4]
  PARN (101359702): poly(A)-specific ribonuclease PARN isoform X2 [K01148; EC 3.1.13.4]
  ENO3 (101346571): beta-enolase [K01689; EC 4.2.1.11]
  ENO2 (101356999): gamma-enolase [K01689; EC 4.2.1.11]
  ENO1 (101358342): alpha-enolase [K01689; EC 4.2.1.11]
  101341805: LOW QUALITY PROTEIN: non-canonical poly(A) RNA polymerase PAPD5-like [K03514; EC 2.7.7.19]
  101352695: non-canonical poly(A) RNA polymerase PAPD5 isoform X2 [K03514; EC 2.7.7.19]
  TENT4A (101360590): non-canonical poly(A) RNA polymerase PAPD7 [K03514; EC 2.7.7.19]
  EXOSC9 (101358963): exosome complex component RRP45 isoform X2 [K03678]
  EXOSC2 (101341476): exosome complex component RRP4 isoform X2 [K03679]
  EXOSC3 (101342475): exosome complex component RRP40 isoform X1 [K03681]
  HSPA9 (101361110): stress-70 protein, mitochondrial [K04043]
  HSPD1 (101358584): 60 kDa heat shock protein, mitochondrial [K04077; EC 5.6.1.7]
  EXOSC1 (101353279): exosome complex component CSL4 isoform X1 [K07573]
  CNOT4 (101355545): CCR4-NOT transcription complex subunit 4 isoform X1 [K10643; EC 2.3.2.27]
  EXOSC4 (101358532): exosome complex component RRP41 [K11600]
  PAN2 (101349453): PAN2-PAN3 deadenylation complex catalytic subunit PAN2 isoform X1 [K12571; EC 3.1.13.4]
  PAN3 (101352301): PAN2-PAN3 deadenylation complex subunit PAN3 isoform X4 [K12572]
  CNOT3 (101352291): CCR4-NOT transcription complex subunit 3 isoform X1 [K12580]
  CNOT8 (101349512): CCR4-NOT transcription complex subunit 8 isoform X1 [K12581]
  CNOT7 (101360166): CCR4-NOT transcription complex subunit 7 isoform X2 [K12581]
  DCPS (101343348): m7GpppX diphosphatase [K12584; EC 3.6.1.59]
  DIS3 (101359609): exosome complex exonuclease RRP44 isoform X1 [K12585; EC 3.1.13.-]
  EXOSC8 (101344687): exosome complex component RRP43 isoform X1 [K12586]
  EXOSC6 (101350608): exosome complex component MTR3 [K12587]
  EXOSC7 (101360364): exosome complex component RRP42 [K12589]
  EXOSC5 (101343292): exosome complex component RRP46 [K12590]
  EXOSC10 (101343367): exosome component 10 [K12591; EC 3.1.13.-]
  C1D (101358447): nuclear nucleic acid-binding protein C1D [K12592]
  MPHOSPH6 (101346914): M-phase phosphoprotein 6 [K12593]
  ZCCHC7 (101344527): zinc finger CCHC domain-containing protein 7 [K12597]
  MTREX (101360684): superkiller viralicidic activity 2-like 2 [K12598; EC 5.6.2.6]
  SKIC2 (101351207): helicase SKI2W [K12599; EC 5.6.2.6]
  SKIC3 (101352190): tetratricopeptide repeat protein 37 [K12600]
  SKIC8 (101358268): WD repeat-containing protein 61 isoform X1 [K12602]
  CNOT6L (101349649): CCR4-NOT transcription complex subunit 6-like isoform X2 [K12603; EC 3.1.13.4]
  CNOT6 (101352667): CCR4-NOT transcription complex subunit 6 isoform X1 [K12603; EC 3.1.13.4]
  CNOT1 (101346885): CCR4-NOT transcription complex subunit 1 isoform X4 [K12604]
  CNOT2 (101352151): CCR4-NOT transcription complex subunit 2 isoform X2 [K12605]
  CNOT9 (101346220): CCR4-NOT transcription complex subunit 9 isoform X1 [K12606]
  CNOT10 (101351935): CCR4-NOT transcription complex subunit 10 isoform X3 [K12607]
  DCP1A (101356678): mRNA-decapping enzyme 1A isoform X1 [K12610; EC 3.-.-.-]
  DCP1B (101360688): mRNA-decapping enzyme 1B isoform X1 [K12611; EC 3.-.-.-]
  DCP2 (101361864): m7GpppN-mRNA hydrolase isoform X1 [K12613; EC 3.6.1.62]
  DDX6 (101348895): probable ATP-dependent RNA helicase DDX6 isoform X2 [K12614; EC 5.6.2.7]
  EDC3 (101359014): enhancer of mRNA-decapping protein 3 [K12615]
  EDC4 (101355070): enhancer of mRNA-decapping protein 4 isoform X2 [K12616]
  PATL1 (101354732): protein PAT1 homolog 1 [K12617]
  XRN1 (101341941): 5'-3' exoribonuclease 1 isoform X1 [K12618; EC 3.1.13.-]
  XRN2 (101354926): 5'-3' exoribonuclease 2 isoform X1 [K12619; EC 3.1.13.-]
  LSM1 (101348284): U6 snRNA-associated Sm-like protein LSm1 [K12620]
  LSM2 (101358726): U6 snRNA-associated Sm-like protein LSm2 [K12621]
  LSM3 (101340864): U6 snRNA-associated Sm-like protein LSm3 isoform X2 [K12622]
  LSM4 (101342777): U6 snRNA-associated Sm-like protein LSm4 [K12623]
  LSM5 (101346333): U6 snRNA-associated Sm-like protein LSm5 [K12624]
  LSM6 (101351941): U6 snRNA-associated Sm-like protein LSm6 [K12625]
  LSM7 (101361098): U6 snRNA-associated Sm-like protein LSm7 [K12626]
  LSM8 (101343403): LSM8 homolog, U6 small nuclear RNA associated [K12627]
  PABPC5 (101341913): polyadenylate-binding protein 5 [K13126]
  101344968: polyadenylate-binding protein 1-like 2 [K13126]
  101345217: polyadenylate-binding protein 1-like 2 [K13126]
  PABPC4L (101345333): polyadenylate-binding protein 4-like [K13126]
  PABPC1L (101352079): polyadenylate-binding protein 1-like isoform X2 [K13126]
  PABPC1 (101352504): polyadenylate-binding protein 1 [K13126]
  PABPC4 (101356360): polyadenylate-binding protein 4 isoform X1 [K13126]
  DHX36 (101360500): ATP-dependent RNA helicase DHX36 [K14442; EC 5.6.2.6]
  BTG1 (101347698): protein BTG1 [K14443]
  TOB1 (101350205): protein Tob1 [K14443]
  TOB2 (101351219): protein Tob2 [K14443]
  BTG3 (101356525): protein BTG3 [K14443]
  BTG4 (101356740): protein BTG4 [K14443]
  BTG2 (101357708): protein BTG2 [K14443]
  NUDT16 (101360252): U8 snoRNA-decapping enzyme [K16855; EC 3.6.1.62, 3.6.1.64]
  DIS3L (101343082): DIS3-like exonuclease 1 isoform X1 [K18681; EC 3.1.13.-]
